Path2Models BMID000000141097: Aminoacyl-tRNA biosynthesis
Organism: Haloarcula marismortui (strain ATCC 43049 / DSM 3752 / JCM 8966 / VKM B-1809)
25 reactions and 50 genes.
The model assigns no subsystems; reactions are grouped by the KEGG pathway of their KEGG reaction, so a group may be only a fragment of its pathway. Arrows are two-way because the pipeline did not curate directions.

reaction | equation | compartment | EC | gene rule | PMID
MNXR55176_i: L-Cysteine:tRNA(Cys) ligase (AMP-forming) | H(+) + ATP + L-cysteine zwitterion + tRNA(Cys) ⇌ diphosphate(3-) + AMP + L-cysteinyl-tRNA(Cys) | intracellular | 6.1.1.16 | cysS [rrnAC1292] or MetaCyc_GJDH_1162_MONOMER | -
MNXR48752_i: L-glutamate:tRNA(Glu) ligase (AMP-forming) | ATP + L-glutamate + tRNA(Glu) ⇌ diphosphate(3-) + AMP + L-glutamyl-tRNA(Glu) | intracellular | 6.1.1.17, 6.1.1.24 | RR_RS04410 [rrnAC0085] or MetaCyc_GJDH_79_MONOMER | -
MNXR59559_i: Glu-tRNA(Gln):L-glutamine amido-ligase(ADP-forming) | H2O + ATP + L-glutamine zwitterion + L-glutamyl-tRNA(Glu) ⇌ 2 H(+) + ADP + L-glutamate + Gln-tRNA(Gln) + phosphate | intracellular | 6.3.5.7 | gatE [rrnAC0023] or gatA [rrnAC1355] or gatC [rrnAC1356] or gatB [rrnAC1642] or gatD [rrnAC3442] or MetaCyc_GJDH_21_MONOMER or MetaCyc_GJDH_1220_MONOMER or MetaCyc_GJDH_1221_MONOMER or MetaCyc_GJDH_1497_MONOMER | -
MNXR35885_i: L-Glutamine:tRNA(Gln) ligase (AMP-forming) | H(+) + diphosphate(3-) + AMP + Gln-tRNA(Gln) ⇌ ATP + L-glutamine zwitterion + tRNA(Gln) | intracellular | 6.1.1.18 | - | -
MNXR36000_i: Asp-tRNA(Asn):L-glutamine amido-ligase (ADP-forming) | H2O + ATP + L-glutamine zwitterion + L-aspartyl-tRNA(Asn) ⇌ 2 H(+) + ADP + L-glutamate + Asn-tRNA(Asn) + phosphate | intracellular | 6.3.5.6 | gatA [rrnAC1355] or gatC [rrnAC1356] or gatB [rrnAC1642] or MetaCyc_GJDH_21_MONOMER or MetaCyc_GJDH_1221_MONOMER | -
MNXR48605_i: L-Asparagine:tRNA(Asn) ligase (AMP-forming) | H(+) + diphosphate(3-) + AMP + Asn-tRNA(Asn) ⇌ L-asparagine zwitterion + ATP + tRNA(Asn) | intracellular | 6.1.1.22 | - | -
MNXR48604_i: L-Aspartate:tRNAAsp ligase (AMP-forming) | ATP + L-aspartate(1-) + tRNA(Asn) ⇌ diphosphate(3-) + AMP + L-aspartyl-tRNA(Asn) | intracellular | 6.1.1.-, 6.1.1.23 | MetaCyc_GJDH_1511_MONOMER | -
MNXR55086_i: L-Aspartate:tRNA(Asp) ligase (AMP-forming) | ATP + L-aspartate(1-) + tRNA(Asp) ⇌ diphosphate(3-) + AMP + L-aspartyl-tRNA(Asn) | intracellular | 6.1.1.12, 6.1.1.23 | aspS [rrnAC1657] or MetaCyc_GJDH_1511_MONOMER | -
MNXR48610_i: L-Isoleucine:tRNA(Ile) ligase (AMP-forming) | H(+) + diphosphate(3-) + AMP + L-isoleucyl-tRNA(Ile) ⇌ L-isoleucine zwitterion + ATP + tRNA(Ile) | intracellular | 6.1.1.5 | ileS [rrnAC2634] or MetaCyc_GJDH_2375_MONOMER | -
MNXR48609_i: L-Histidine:tRNA(His) ligase (AMP-forming) | H(+) + diphosphate(3-) + AMP + L-histidyl-tRNA(His) ⇌ L-histidine zwitterion + ATP + tRNA(His) | intracellular | 6.1.1.21 | hisS [rrnAC3183] or MetaCyc_GJDH_2858_MONOMER | -
MNXR48614_i: L-Phenylalanine:tRNA(Ala) ligase (AMP-forming) | H(+) + diphosphate(3-) + AMP + L-phenylalanyl-tRNA(Phe) ⇌ ATP + tRNA(Phe) + L-phenylalanine | intracellular | 6.1.1.20 | pheS [rrnAC2966] or pheT [rrnAC2967] or MetaCyc_GJDH_2660_MONOMER or MetaCyc_GJDH_2661_MONOMER | -
MNXR48603_i: L-Arginine:tRNA(Arg) ligase (AMP-forming) | 2 H(+) + diphosphate(3-) + AMP + Arg-tRNA(Arg) ⇌ ATP + L-argininium(1+) + tRNA(Arg) | intracellular | 6.1.1.19 | argS [rrnAC3169] or MetaCyc_GJDH_2844_MONOMER | -
MNXR48608_i: glycine:tRNA(Gly) ligase (AMP-forming) | H(+) + diphosphate(3-) + AMP + glycyl-tRNA(Gly) ⇌ glycine + ATP + tRNA(Gly) | intracellular | 6.1.1.14 | glyS [rrnAC2701] or MetaCyc_GJDH_2427_MONOMER | -
MNXR48615_i: L-Serine:tRNA(Ser) ligase (AMP-forming) | H(+) + diphosphate(3-) + AMP + L-seryl-tRNA(Ser) ⇌ ATP + L-serine + tRNA(Ser) | intracellular | 6.1.1.11 | serS [rrnAC2808] or MetaCyc_GJDH_2525_MONOMER | -
MNXR60695_i: L-serine:tRNASec ligase (AMP-forming) | H(+) + ATP + L-serine + tRNA(Sec) ⇌ diphosphate(3-) + AMP + L-seryl-tRNA(Sec) | intracellular | 6.1.1.11 | serS [rrnAC2808] or MetaCyc_GJDH_2525_MONOMER | -
MNXR48613_i: L-Methionine:tRNAMet ligase (AMP-forming) | H(+) + diphosphate(3-) + AMP + Met-tRNA(Met) ⇌ ATP + L-methionine zwitterion + tRNA(Met) | intracellular | 6.1.1.10 | metG [rrnAC1800] or MetaCyc_GJDH_1632_MONOMER | -
MNXR50045_i: L-Valine:tRNAVal ligase (AMP-forming) | H(+) + diphosphate(3-) + AMP + L-valyl-tRNA(Val) ⇌ L-valine zwitterion + ATP + tRNA(Val) | intracellular | 6.1.1.9 | RR_RS11745 [rrnAC1729] or MetaCyc_GJDH_1574_MONOMER | -
MNXR39686_i: L-Alanine:tRNA(Ala) ligase (AMP-forming) | H(+) + diphosphate(3-) + AMP + Ala-tRNA(Ala) ⇌ ATP + L-alanine zwitterion + tRNA(Ala) | intracellular | 6.1.1.7 | RR_RS06285 [rrnAC0517] or alaS [rrnAC2561] or MetaCyc_GJDH_456_MONOMER or MetaCyc_GJDH_2313_MONOMER | -
MNXR55679_i: L-Lysine:tRNALys ligase (AMP-forming) | H(+) + ATP + L-lysinium(1+) + MNXM95609 ⇌ diphosphate(3-) + AMP + L-lysyl-tRNA(Lys) | intracellular | 6.1.1.6 | lysS [rrnAC3173] or MetaCyc_GJDH_2848_MONOMER | -
MNXR48611_i: L-Leucine:tRNA(Leu) ligase (AMP-forming) | H(+) + diphosphate(3-) + AMP + Leu-tRNA(Leu) ⇌ L-leucine zwitterion + ATP + tRNA(Leu) | intracellular | 6.1.1.4 | leuS [rrnAC2650] or leuS [rrnAC2947] or MetaCyc_GJDH_2386_MONOMER or MetaCyc_GJDH_2642_MONOMER | -
MNXR48616_i: L-Threonine:tRNA(Thr) ligase (AMP-forming) | H(+) + diphosphate(3-) + AMP + L-threonyl-tRNA(Thr) ⇌ L-threonine zwitterion + ATP + tRNA(Thr) | intracellular | 6.1.1.3 | thrS [rrnAC3462] or MetaCyc_GJDH_3110_MONOMER | -
MNXR48617_i: L-Tryptophan -tRNA(Trp) ligase (AMP-forming) | H(+) + diphosphate(3-) + AMP + L-tryptophyl-tRNA(Trp) ⇌ ATP + tRNA(Trp) + L-tryptophan zwitterion | intracellular | 6.1.1.2 | RR_RS17165 [rrnAC2965] or MetaCyc_GJDH_2659_MONOMER | -
MNXR39679_i: L-Tyrosine:tRNA(Tyr) ligase (AMP-forming) | H(+) + diphosphate(3-) + AMP + L-tyrosyl-tRNA(Tyr) ⇌ ATP + L-tyrosine zwitterion + tRNA(Tyr) | intracellular | 6.1.1.1 | RR_RS06405 [rrnAC0543] or MetaCyc_GJDH_482_MONOMER | -
MNXR39691_i: L-proline:tRNA(Pro) ligase (AMP-forming) | H(+) + diphosphate(3-) + AMP + L-prolyl-tRNA(Pro) ⇌ L-proline + ATP + tRNA(Pro) | intracellular | 6.1.1.15 | proS [rrnAC0166] or MetaCyc_GJDH_151_MONOMER | -
MNXR59509_i: L-Glutamate:tRNA(Gln) ligase (AMP-forming) | H(+) + ATP + tRNA(Gln) + L-glutamate ⇌ diphosphate(3-) + AMP + L-glutamyl-tRNA(Glu) | intracellular | 6.1.1.24 | - | -